A KEGG organism pathway
Organism: Penicillium rubens (Eukaryotes > Fungi > Ascomycetes > Eurotiomycetes)
The steps and any description are KEGG's general ones. This genome's genes are matched to them by orthology.

[Reaction sequence 1]
1. (Glc)3 (GlcNAc)2 (Man)9 (Asn)1 => (Glc)2 (GlcNAc)2 (Man)9 (Asn)1. H2O + G00009 <=> beta-D-Glucose + G00171 (R05979, EC 3.2.1.106). Catalysed by mannosyl-oligosaccharide glucosidase: N7525_009648.
2. (Glc)2 (GlcNAc)2 (Man)9 (Asn)1 => (Glc)1 (GlcNAc)2 (Man)9 (Asn)1. H2O + G00171 <=> D-Glucose + G00010 (R05980, EC 3.2.1.207). Catalysed by mannosyl-oligosaccharide alpha-1,3-glucosidase: N7525_008119.
3. (Glc)1 (GlcNAc)2 (Man)9 (Asn)1 => (GlcNAc)2 (Man)9 (Asn)1. H2O + G00010 <=> D-Glucose + G00011 (R05981, EC 3.2.1.207). Catalysed by mannosyl-oligosaccharide alpha-1,3-glucosidase: N7525_008119.
4. (GlcNAc)2 (Man)9 (Asn)1 => (GlcNAc)2 (Man)8 (Asn)1. H2O + G00011 <=> D-Mannose + G10694 (R06722, EC 3.2.1.209). Catalysed by endoplasmic reticulum Man9GlcNAc2 1,2-alpha-mannosidase: N7525_000174.
5. (GlcNAc)2 (Man)8 (Asn)1 => (GlcNAc)2 (Man)5 (Asn)1. G10694 + 3 H2O <=> G00012 + 3 D-Mannose (R12479, EC 3.2.1.113). Catalysed by mannosyl-oligosaccharide alpha-1,2-mannosidase: N7525_005115, N7525_005814, N7525_010431.

[Reaction sequence 2]
1. Dolichyl phosphate => N-Acetyl-D-glucosaminyldiphosphodolichol. UDP-N-acetyl-alpha-D-glucosamine + Dolichyl phosphate <=> UMP + N-Acetyl-D-glucosaminyldiphosphodolichol (R05969, EC 2.7.8.15). Catalysed by UDP-N-acetylglucosamine--dolichyl-phosphate N-acetylglucosaminephosphotransferase: N7525_009997.
2. N-Acetyl-D-glucosaminyldiphosphodolichol => N,N'-Chitobiosyldiphosphodolichol. UDP-N-acetyl-D-glucosamine + N-Acetyl-D-glucosaminyldiphosphodolichol <=> UDP + N,N'-Chitobiosyldiphosphodolichol (R05970, EC 2.4.1.141). Catalysed by beta-1,4-N-acetylglucosaminyltransferase: N7525_005863.
3. N,N'-Chitobiosyldiphosphodolichol => (GlcNAc)2 (Man)1 (PP-Dol)1. GDP-D-mannose + N,N'-Chitobiosyldiphosphodolichol <=> GDP + G00003 (R05972, EC 2.4.1.142). Catalysed by beta-1,4-mannosyltransferase: N7525_006138.
4. (GlcNAc)2 (Man)1 (PP-Dol)1 => (GlcNAc)2 (Man)2 (PP-Dol)1. GDP-D-mannose + G00003 <=> GDP + G00004 (R05973, EC 2.4.1.132). Catalysed by alpha-1,3/alpha-1,6-mannosyltransferase: N7525_007262.
5. (GlcNAc)2 (Man)2 (PP-Dol)1 => (GlcNAc)2 (Man)3 (PP-Dol)1. GDP-D-mannose + G00004 <=> GDP + G00005 (R06238, EC 2.4.1.257). Catalysed by alpha-1,3/alpha-1,6-mannosyltransferase: N7525_007262.
6. (GlcNAc)2 (Man)3 (PP-Dol)1 => (GlcNAc)2 (Man)4 (PP-Dol)1. G00005 + GDP-D-mannose <=> G10526 + GDP (R06127, EC 2.4.1.131). Catalysed by alpha-1,2-mannosyltransferase: N7525_000220.
7. (GlcNAc)2 (Man)4 (PP-Dol)1 => (GlcNAc)2 (Man)5 (PP-Dol)1. G10526 + GDP-D-mannose <=> G00006 + GDP (R06128, EC 2.4.1.131). Catalysed by alpha-1,2-mannosyltransferase: N7525_000220.
8. (GlcNAc)2 (Man)5 (PP-Dol)1 => (GlcNAc)2 (Man)6 (PP-Dol)1. Dolichyl phosphate D-mannose + G00006 <=> Dolichyl phosphate + G10595 (R06258, EC 2.4.1.258). Catalysed by alpha-1,3-mannosyltransferase: N7525_007182.
9. (GlcNAc)2 (Man)6 (PP-Dol)1 => (GlcNAc)2 (Man)7 (PP-Dol)1. Dolichyl phosphate D-mannose + G10595 <=> Dolichyl phosphate + G10596 (R06259, EC 2.4.1.259). Catalysed by alpha-1,2-mannosyltransferase: N7525_010528.
10. (GlcNAc)2 (Man)7 (PP-Dol)1 => (GlcNAc)2 (Man)8 (PP-Dol)1. Dolichyl phosphate D-mannose + G10596 <=> Dolichyl phosphate + G10597 (R06260, EC 2.4.1.260). Catalysed by alpha-1,6-mannosyltransferase: N7525_005919.
11. (GlcNAc)2 (Man)8 (PP-Dol)1 => (GlcNAc)2 (Man)9 (PP-Dol)1. Dolichyl phosphate D-mannose + G10597 <=> Dolichyl phosphate + G00007 (R06261, EC 2.4.1.261). Catalysed by alpha-1,2-mannosyltransferase: N7525_010528.
12. From the substrate of step 1: Dolichyl phosphate => Dolichyl beta-D-glucosyl phosphate. UDP-glucose + Dolichyl phosphate <=> UDP + Dolichyl beta-D-glucosyl phosphate (R01005, EC 2.4.1.117). Catalysed by dolichyl-phosphate beta-glucosyltransferase: N7525_004779.
13. Dolichyl beta-D-glucosyl phosphate + (GlcNAc)2 (Man)9 (PP-Dol)1 => (Glc)1 (GlcNAc)2 (Man)9 (PP-Dol)1. Dolichyl D-glucosyl phosphate + G00007 <=> Dolichyl phosphate + G10598 (R06262, EC 2.4.1.267). Catalysed by alpha-1,3-glucosyltransferase: N7525_010060.
14. (Glc)1 (GlcNAc)2 (Man)9 (PP-Dol)1 => (Glc)2 (GlcNAc)2 (Man)9 (PP-Dol)1. Dolichyl D-glucosyl phosphate + G10598 <=> Dolichyl phosphate + G10599 (R06263, EC 2.4.1.265). Catalysed by alpha-1,3-glucosyltransferase: N7525_006625.
15. (Glc)2 (GlcNAc)2 (Man)9 (PP-Dol)1 => (Glc)3 (GlcNAc)2 (Man)9 (PP-Dol)1. Dolichyl D-glucosyl phosphate + G10599 <=> Dolichyl phosphate + G00008 (R06264, EC 2.4.1.256). Catalysed by alpha-1,2-glucosyltransferase: N7525_010013.

[Further reactions]
(Glc)3 (GlcNAc)2 (Man)9 (PP-Dol)1 + Protein asparagine => Dolichyl diphosphate + (Glc)3 (GlcNAc)2 (Man)9 (Asn)1. Protein asparagine + G00008 <=> Dolichyl diphosphate + G00009 (R05976, EC 2.4.99.18). Catalysed by dolichyl-diphosphooligosaccharide---protein glycosyltransferase: N7525_007004; dolichyl-diphosphooligosaccharide---protein glycosyltransferase subunit 1 (ribophorin I): N7525_005378; dolichyl-diphosphooligosaccharide---protein glycosyltransferase subunit DAD1/OST2: N7525_010923; dolichyl-diphosphooligosaccharide---protein glycosyltransferase subunit DDOST/WBP1: N7525_008253.
GDP-mannose + Dolichyl phosphate => Dolichyl phosphate D-mannose. GDP-mannose + Dolichyl phosphate <=> GDP + Dolichyl phosphate D-mannose (R01009, EC 2.4.1.83). Catalysed by dolichol-phosphate mannosyltransferase subunit 3: N7525_003576.
Dolichyl diphosphate => Dolichyl phosphate. Dolichyl diphosphate + H2O <=> Dolichyl phosphate + Orthophosphate (R01004, EC 3.6.1.43). Catalysed by dolichyldiphosphatase: N7525_009655.
Polyprenol => Dolichol. Dolichol + NADP+ <=> Polyprenol + NADPH + H+ (R12299, EC 1.3.1.94). Catalysed by 3-oxo-5-alpha-steroid 4-dehydrogenase 3 / polyprenol reductase: N7525_000751.
ditrans,polycis-Polyprenal => Dolichal. Dolichal + NADP+ <=> ditrans,polycis-Polyprenal + NADPH + H+ (R13444, EC 1.3.1.94). Catalysed by 3-oxo-5-alpha-steroid 4-dehydrogenase 3 / polyprenol reductase: N7525_000751.

[Interactions and regulation (reference wiring, genes placed by orthology)]
N7525_000174 [MAN1B] is linked to N7525_005115 [MAN1A_C]/N7525_005814 [MAN1A_C]/N7525_010431 [MAN1A_C] (relation type not given).

This pathway is N-Glycan biosynthesis - Penicillium rubens.
KEGG pathway pcs00510
Class: Metabolism > Glycan biosynthesis and metabolism

[Modules complete in this genome]
N-glycosylation by oligosaccharyltransferase (M00072)
N-glycan precursor trimming (M00073)
